Glycine, serine and threonine metabolism in Salibacterium halotolerans S7
Subsystem of EMBL GEMs Salibacterium halotolerans S7, a genome-scale metabolic model of Salibacterium halotolerans S7. It holds 4 reactions and 2 genes.
The model file names no subsystems; reactions are grouped by the subsystem or pathway that their identifiers have in BiGG, VMH, KEGG or MetaCyc, so a group may be only a fragment of its pathway.

reaction | equation | compartment | EC | gene rule | PMID
BETALDHx: Betaine-aldehyde dehydrogenase | Betaine aldehyde + H2O + NAD+ => Glycine betaine + 2 H+ + NADH | cytosol | 1.2.1.8 | WP_093337272.1 or WP_093339097.1 | -
BHMT: Betaine-homocysteine S-methyltransferase | Glycine betaine + L-Homocysteine => L-Methionine + N,N-Dimethylglycine | cytosol | 2.1.1.5 | - | -
DMGDH | FAD + H2O + N,N-Dimethylglycine <=> FADH2 + Formaldehyde + Sarcosine | cytosol | - | - | -
GCCa: Glycine-cleavage complex | Glycine + H+ + Lipoylprotein => CO2 + S Aminomethyldihydrolipoylprotein | cytosol | 1.4.4.2 | - | -

Genes: WP_093337272.1, WP_093339097.1